EMBL GEMs Sciscionella marina DSM 45152: Purine and Pyrimidine Biosynthesis
Organism: Sciscionella marina DSM 45152
22 reactions and 28 genes.
The model file names no subsystems; reactions are grouped by the subsystem or pathway that their identifiers have in BiGG, VMH, KEGG or MetaCyc, so a group may be only a fragment of its pathway.

reaction | equation | compartment | EC | gene rule | PMID
ADSS: Adenylosuccinate synthase | L-Aspartate + GTP + IMP => N6-(1,2-Dicarboxyethyl)-AMP + GDP + 2 H+ + Phosphate | cytosol | 6.3.4.4 | WP_020499547.1 | -
ADSL1r: Adenylsuccinate lyase | N6-(1,2-Dicarboxyethyl)-AMP <=> AMP + Fumarate | cytosol | 4.3.2.2 | WP_020499360.1 | -
ADSL2r: Adenylosuccinate lyase | (S)-2-[5-Amino-1-(5-phospho-D-ribosyl)imidazole-4-carboxamido]succinate <=> 5-Amino-1-(5-Phospho-D-ribosyl)imidazole-4-carboxamide + Fumarate | cytosol | 4.3.2.2 | WP_020499360.1 | -
AICART: Phosphoribosylaminoimidazolecarboxamide formyltransferase | 10-Formyltetrahydrofolate + 5-Amino-1-(5-Phospho-D-ribosyl)imidazole-4-carboxamide <=> 5-Formamido-1-(5-phospho-D-ribosyl)imidazole-4-carboxamide + 5,6,7,8-Tetrahydrofolate | cytosol | 2.1.2.3 | WP_020496440.1 | -
IMPC: IMP cyclohydrolase | H2O + IMP <=> 5-Formamido-1-(5-phospho-D-ribosyl)imidazole-4-carboxamide | cytosol | 3.5.4.10 | WP_020496440.1 | -
GARFT: Phosphoribosylglycinamide formyltransferase | 10-Formyltetrahydrofolate + N1-(5-Phospho-D-ribosyl)glycinamide <=> N2-Formyl-N1-(5-phospho-D-ribosyl)glycinamide + H+ + 5,6,7,8-Tetrahydrofolate | cytosol | 2.1.2.2 | WP_020496439.1 | -
PRFGS: Phosphoribosylformylglycinamidine synthase | ATP + N2-Formyl-N1-(5-phospho-D-ribosyl)glycinamide + L-Glutamine + H2O => ADP + 2-(Formamido)-N1-(5-phospho-D-ribosyl)acetamidine + L-Glutamate + H+ + Phosphate | cytosol | 6.3.5.3 | WP_020499762.1 and WP_020499763.1 | -
PRAIS: Phosphoribosylaminoimidazole synthase | ATP + 2-(Formamido)-N1-(5-phospho-D-ribosyl)acetamidine => ADP + 5-amino-1-(5-phospho-D-ribosyl)imidazole + 2 H+ + Phosphate | cytosol | 6.3.3.1 | WP_020501203.1 | -
ASPCT: Aspartate carbamoyltransferase | L-Aspartate + Carbamoyl phosphate => N-Carbamoyl-L-aspartate + H+ + Phosphate | cytosol | 2.1.3.2 | WP_020501937.1 | -
DHORTS: Dihydroorotase | (S)-Dihydroorotate + H2O <=> N-Carbamoyl-L-aspartate + H+ | cytosol | 3.5.2.3 | WP_020499906.1 or WP_020500446.1 or WP_020501938.1 | -
CTPS2: CTP synthase (glutamine) | ATP + L-Glutamine + H2O + UTP => ADP + CTP + L-Glutamate + 2 H+ + Phosphate | cytosol | 6.3.4.2 | WP_020495686.1 | -
DHORD2: Dihydoorotic acid dehydrogenase (quinone8) | (S)-Dihydroorotate + Ubiquinone-8 => Orotate + Ubiquinol-8 | cytosol | - | WP_020498363.1 | -
ORPT: Orotate phosphoribosyltransferase | Orotidine 5'-phosphate + Diphosphate <=> Orotate + 5-Phospho-alpha-D-ribose 1-diphosphate | cytosol | 2.4.2.10 | WP_026197115.1 | -
GLUPRT: Glutamine phosphoribosyldiphosphate amidotransferase | L-Glutamine + H2O + 5-Phospho-alpha-D-ribose 1-diphosphate => L-Glutamate + Diphosphate + 5-Phospho-beta-D-ribosylamine | cytosol | 2.4.2.14 | WP_020498287.1 or WP_051111807.1 | -
PRAGSr: Phosphoribosylglycinamide synthase | ATP + Glycine + 5-Phospho-beta-D-ribosylamine <=> ADP + N1-(5-Phospho-D-ribosyl)glycinamide + H+ + Phosphate | cytosol | 6.3.4.13 | WP_020499559.1 | -
DHORD5: Dihydroorotic acid (menaquinone-8) | (S)-Dihydroorotate + Menaquinone 8 => Menaquinol 8 + Orotate | cytosol | - | WP_020498363.1 or (WP_020495726.1 and WP_020495730.1) | -
DHORDi: Dihydoorotic acid dehydrogenase  irreversible | (S)-Dihydroorotate + O2 => Hydrogen peroxide + Orotate | cytosol | 1.3.99.11 | WP_020498363.1 or (WP_020495726.1 and WP_020495730.1) | -
IMPD: IMP dehydrogenase | H2O + IMP + Nicotinamide adenine dinucleotide => H+ + Nicotinamide adenine dinucleotide - reduced + Xanthosine 5'-phosphate | cytosol | 1.1.1.205 | WP_020499347.1 or WP_026197847.1 or (WP_020496320.1 and WP_020499291.1 and WP_026197020.1) | -
GMPS: GMP synthase | ATP + Ammonium + Xanthosine 5'-phosphate => AMP + GMP + 2 H+ + Diphosphate | cytosol | 6.3.5.2 | WP_083933542.1 | -
GMPS2: GMP synthase | ATP + L-Glutamine + H2O + Xanthosine 5'-phosphate => AMP + L-Glutamate + GMP + 2 H+ + Diphosphate | cytosol | 6.3.5.2 | WP_040586883.1 or WP_083933542.1 | -
OMPDC: Orotidine-5'-phosphate decarboxylase | H+ + Orotidine 5'-phosphate => CO2 + UMP | cytosol | 4.1.1.23 | WP_020501942.1 | -
PRASCSi: Phosphoribosylaminoimidazolesuccinocarboxamide synthase | 5-amino-1-(5-phospho-D-ribosyl)imidazole-4-carboxylate + L-Aspartate + ATP => (S)-2-[5-Amino-1-(5-phospho-D-ribosyl)imidazole-4-carboxamido]succinate + ADP + H+ + Phosphate | cytosol | 6.3.2.6 | WP_020499427.1 | -